A KEGG organism pathway
Organism: Sphingobacterium daejeonense (Prokaryotes > Bacteria > Bacteroidota > Sphingobacterium)
Derived from the reference map by orthology, which does not show that the pathway is active here.

Reactions:
* 1-Phosphatidyl-D-myo-inositol => Inositol 1-phosphate. 1-Phosphatidyl-D-myo-inositol + H2O <=> Inositol 1-phosphate + 1,2-Diacyl-sn-glycerol (R03332, EC 3.1.4.3). Catalysed by phospholipase C: plcN (NCTC13534_02679).
* myo-Inositol <=> 2,4,6/3,5-Pentahydroxycyclohexanone. myo-Inositol + NAD+ <=> 2,4,6/3,5-Pentahydroxycyclohexanone + NADH + H+ (R01183, EC 1.1.1.18). Catalysed by myo-inositol 2-dehydrogenase / D-chiro-inositol 1-dehydrogenase: iolG_2 (NCTC13534_01469), idhA (NCTC13534_04016).
* 2,4,6/3,5-Pentahydroxycyclohexanone <=> 3D-3,5/4-Trihydroxycyclohexane-1,2-dione. 2,4,6/3,5-Pentahydroxycyclohexanone <=> 3D-3,5/4-Trihydroxycyclohexane-1,2-dione + H2O (R02782, EC 4.2.1.44). Catalysed by inosose dehydratase: NCTC13534_02158, NCTC13534_02774.
* Glycerone phosphate => D-Glyceraldehyde 3-phosphate. D-Glyceraldehyde 3-phosphate <=> Glycerone phosphate (R01015, EC 5.3.1.1). Catalysed by triosephosphate isomerase (TIM): tpiA_2 (NCTC13534_03256).
* Phytic acid => D-myo-Inositol 1,2,4,5,6-pentakisphosphate. Phytic acid + H2O <=> D-myo-Inositol 1,2,4,5,6-pentakisphosphate + Orthophosphate (R03371, EC 3.1.3.8). Catalysed by 3-phytase: phyC (NCTC13534_01397).
* 1D-chiro-Inositol <=> 1-Keto-D-chiro-inositol. 1D-chiro-Inositol + NAD+ <=> 1-Keto-D-chiro-inositol + NADH + H+ (R09951, EC 1.1.1.369). Catalysed by myo-inositol 2-dehydrogenase / D-chiro-inositol 1-dehydrogenase: iolG_2, idhA.

Name of this pathway: Inositol phosphate metabolism - Sphingobacterium daejeonense
KEGG pathway sdj00562
Class: Metabolism > Carbohydrate metabolism
